Organism: Marchantia polymorpha

Inferred computationally, by protein orthology, from the curated rice pathway; names of forms and residue numbers follow that pathway's proteins.

Steps:

Step 1: pyruvate + CoA-SH + NAD+ => acetyl-CoA + CO2 + NADH + H+
PYR + CoA-SH + NAD+ -> Ac-CoA + CO2 + NADH + H+
Location: mitochondrial matrix
Catalysed by: PDH complex, obsolete pyruvate dehydrogenase activity
Where:
  PYR = pyruvate
  CoA-SH = coenzyme A(4-)
  Ac-CoA = acetyl-CoA(4-)
  PDH complex = complex of 12 LPD E3:FAD complex, 20 PDH E1 heterotetramer, 20 PDH E2 trimer
  LPD E3:FAD complex = complex of FAD, LPDE3-1 (LOC_OS01G22520.1) (Mp6g13770)
  PDH E1 heterotetramer = complex of 2 Ghost homologue of PDHE1A, 2 Ghost homologue of PDHE1B, 2 FAD
  PDH E2 trimer = complex of 3 Ghost homologue of PDHE2
Leads on, in another pathway, to: oxaloacetate + acetyl-CoA + H2O => citrate + CoA-SH

Members (1): Mp6g13770

These steps make up the pathway: Mitochondrial pyruvate metabolism
Plant Reactome R-MPO-1119351; GO: pyruvate catabolic process (GO:0042867)

Part of: Generation of precursor metabolites and energy